Igsf9b
Organism: Mus musculus (translated from human by orthology)
Identifier: A0A1L1SR84

Regulation collected from pathway and interaction resources:
Negr1 (Neuronal growth regulator 1) acts on Igsf9b [Cellinker, Wojtowicz2020; PMID 32822567]